# Chromatin organisation > DNA methylation > RNA-directed DNA methylation (RdDM) pathway > de novo DNA methylase (DRM)

Organism: Lonicera japonica
Source: MapMan bin assignment (PLAZA 5.0)

Genes assigned to this bin (4):
- Lju41C37G7
- Lj7A594T53
- Lj3A1054T82
- Lj7A595T67

Identifier: 12.5.1.11
Parent bin: Chromatin organisation > DNA methylation > RNA-directed DNA methylation (RdDM) pathway
